A KEGG organism pathway
Organism: Gordonia alkanivorans (Prokaryotes > Bacteria > Actinomycetota > Gordonia)
The steps and any description are KEGG's general ones. This genome's genes are matched to them by orthology.

## Reactions
* N-Acylsphingosine => Sphingosine. N-Acylsphingosine + H2O <=> Fatty acid + Sphingosine (R01494, EC 3.5.1.23). Catalysed by neutral ceramidase: C5O27_18025.
* Dihydroceramide => Sphinganine. Dihydroceramide + H2O <=> Fatty acid + Sphinganine (R06518, EC 3.5.1.23). Catalysed by neutral ceramidase: C5O27_18025.
* Phytoceramide => Phytosphingosine. Phytoceramide + H2O <=> Fatty acid + Phytosphingosine (R06528, EC 3.5.1.23). Catalysed by neutral ceramidase: C5O27_18025.

The pathway described above: Sphingolipid metabolism - Gordonia alkanivorans
KEGG pathway gav00600
Class: Metabolism > Lipid metabolism
